Oxidative Phosphorylation in Hyphomonas atlantica 22II1 22F38
Subsystem of EMBL GEMs Hyphomonas atlantica 22II1 22F38, a genome-scale metabolic model of Hyphomonas atlantica 22II1 22F38. It holds 16 reactions and 22 genes.
The model file names no subsystems; reactions are grouped by the subsystem or pathway that their identifiers have in BiGG, VMH, KEGG or MetaCyc, so a group may be only a fragment of its pathway.

reaction | equation | compartment | EC | gene rule | PMID
CYTBDpp: Cytochrome oxidase bd (ubiquinol-8: 2 protons) (periplasm) | 2 H+ [cytosol] + 0.5 O2 [cytosol] + Ubiquinol-8 [cytosol] → H2O [cytosol] + Ubiquinone-8 [cytosol] + 2 H+ [periplasm] | several | - | WP_035551950.1 and WP_035551953.1 | -
G3PD5: Glycerol-3-phosphate dehydrogenase (ubiquinone-8) | Glycerol 3-phosphate + Ubiquinone-8 → Dihydroxyacetone phosphate + Ubiquinol-8 | cytosol | - | WP_035549619.1 | -
GLCDpp: Glucose dehydrogenase (ubiquinone-8 as acceptor) (periplasm) | Ubiquinone-8 [cytosol] + D-Glucose [periplasm] + H2O [periplasm] → Ubiquinol-8 [cytosol] + D-Gluconate [periplasm] + H+ [periplasm] | several | - | ACXAH5_RS04640 [WP_035546824_1] or WP_035552991.1 | -
L_LACD2: L-Lactate dehydrogenase (ubiquinone) | L-Lactate + Ubiquinone-8 → Pyruvate + Ubiquinol-8 | cytosol | 1.1.2.3 | WP_035554700.1 | -
L_LACD3: L-Lactate dehydrogenase (menaquinone) | L-Lactate + Menaquinone 8 → Menaquinol 8 + Pyruvate | cytosol | 1.1.2.3 | WP_035554700.1 | -
NADH10: NADH dehydrogenase (menaquinone-8 & 0 protons) | H+ + Menaquinone 8 + NADH → Menaquinol 8 + NAD+ | cytosol | - | WP_035554258.1 | -
NADPHQR2: NADPH Quinone Reductase (Ubiquinone-8) | H+ + NADPH + Ubiquinone-8 → NADP+ + Ubiquinol-8 | cytosol | - | WP_035546891.1 or WP_035551467.1 or WP_035553028.1 | -
NADPHQR3: NADPH Quinone Reductase (Menaquinone-8) | H+ + Menaquinone 8 + NADPH → Menaquinol 8 + NADP+ | cytosol | - | WP_035546891.1 or WP_035554258.1 | -
NADPHQR4: NADPH Quinone Reductase (2-Demethylmenaquinone-8) | 2-Demethylmenaquinone 8 + H+ + NADPH → 2-Demethylmenaquinol 8 + NADP+ | cytosol | - | WP_035546891.1 | -
NADTRHD: NAD transhydrogenase | NAD+ + NADPH → NADH + NADP+ | cytosol | 1.6.1.3 | WP_035552358.1 and ACXAH5_RS14435 [WP_035552601_1] | -
QRr | H+ + NADPH + Ubiquinone → NADP+ + Ubiquinol | cytosol | - | WP_035549025.1 | -
THD2: NAD(P) transhydrogenase | NADH [cytosol] + NADP+ [cytosol] + 2 H+ [extracellular space] → 2 H+ [cytosol] + NAD+ [cytosol] + NADPH [cytosol] | several | 1.6.1.1 | WP_035552358.1 and ACXAH5_RS14435 [WP_035552601_1] | -
THD2pp: NAD(P) transhydrogenase (periplasm) | NADH [cytosol] + NADP+ [cytosol] + 2 H+ [periplasm] → 2 H+ [cytosol] + NAD+ [cytosol] + NADPH [cytosol] | several | 1.6.1.1 | WP_035552358.1 and ACXAH5_RS14435 [WP_035552601_1] | -
TRDR: Thioredoxin reductase (NADPH) | H+ + NADPH + Oxidized thioredoxin → NADP+ + Reduced thioredoxin | cytosol | 1.8.1.9 | WP_035548101.1 or WP_035550229.1 or WP_035551961.1 or (WP_035548101.1 and WP_035549698.1) or (WP_035548101.1 and WP_035550229.1) or (WP_035548101.1 and trxA [WP_035550317_1]) | -
CYO1a | 2 H+ [cytosol] + 2 Ferricytochrome c [cytosol] + Ubiquinol [cytosol] → 2 H+ [extracellular space] + 2 Ferrocytochrome c C42H53FeN8O6S2 [cytosol] + Ubiquinone [cytosol] | several | - | - | -
CYO1b | 0.5 O2 + 2 Ferrocytochrome c C42H53FeN8O6S2 → H2O + 2 Ferricytochrome c | cytosol | - | ACXAH5_RS00465 [WP_035553689_1] and ACXAH5_RS00470 [WP_035553691_1] and WP_035553698.1 and WP_081806195.1 | -